Pentose and glucuronate interconversions - Rhodopseudomonas sp. BAL398
KEGG pathway rhol00040
Organism: Rhodopseudomonas sp. BAL398 (Prokaryotes > Bacteria > Alphaproteobacteria > Rhodopseudomonas)
Derived from the reference map by orthology, which does not show that the pathway is active here.
Only part of this genome's gene assignments is listed here.
Class: Metabolism > Carbohydrate metabolism

Reactions
  UDP-glucose <=> UDP-glucuronate. UDP-glucose + H2O + 2 NAD+ <=> UDP-glucuronate + 2 NADH + 2 H+ (R00286, EC 1.1.1.22). Catalysed by UDPglucose 6-dehydrogenase: RBJ75_13250.
  D-Glucose 1-phosphate => UDP-glucose. UTP + D-Glucose 1-phosphate <=> Diphosphate + UDP-glucose (R00289, EC 2.7.7.9). Catalysed by UTP--glucose-1-phosphate uridylyltransferase: RBJ75_23840.
  D-Ribulose 5-phosphate <=> D-Xylulose 5-phosphate (R01529, EC 5.1.3.1). Catalysed by ribulose-phosphate 3-epimerase: rpe (RBJ75_11855).
